Biotin metabolism in Mycobacterium avium 104
Subsystem of AGORA2 Mycobacterium avium 104, a genome-scale metabolic model of Mycobacterium avium 104, version 2.01. It holds 8 reactions and 9 genes.
Reactions are grouped by the subsystem they have in other AGORA2 strains.

reaction | equation | compartment | EC | gene rule | PMID
AOXSr: 8-amino-7-oxononanoate synthase | L-alanine + H+ + Pimeloyl-CoA <-> 8-Amino-7-oxononanoate + CO2 + CoA | cytoplasm | 2.3.1.47 | WP_011725323.1 or MAV_RS15305 | -
AMAOTr: adenosylmethionine-8-amino-7-oxononanoate transaminase | 8-Amino-7-oxononanoate + S-Adenosyl-L-methionine <-> S-Adenosyl-4-methylthio-2-oxobutanoate + 7,8-Diaminononanoate | cytoplasm | 2.6.1.62 | MAV_RS15310 | -
DBTS: dethiobiotin synthase | ATP + CO2 + 7,8-Diaminononanoate -> ADP + Dethiobiotin + 3 H+ + phosphate | cytoplasm | 6.3.3.3 | MAV_RS15300 | -
BTS4: Biotin synthase | S-Adenosyl-L-methionine + Dethiobiotin + Sulfur -> Biotin + 5-Deoxyadenosine + H+ + L-methionine | cytoplasm | 2.8.1.6 | MAV_RS15260 or WP_009977401.1 | -
BACCL: Biotin-[Acetyl Coenzyme A-Carboxylase] Ligase | ATP + Biotin + H+ -> Biotinyl-5-AMP + Diphosphate | cytoplasm | 6.2.1.11, 6.3.4.10, 6.3.4.11, 6.3.4.15, 6.3.4.9 | WP_009976816.1 | -
BACCLi: biotin-[acetyl-CoA-carboxylase] ligase, irreversible | Biotinyl-5-AMP + Diphosphate -> ATP + Biotin + H+ | cytoplasm | 6.2.1.11, 6.3.4.9, 6.3.4.10, 6.3.4.11, 6.3.4.15 | WP_009976816.1 | -
BTNPL: Holocarboxylase Synthestase (Biotin Protein Ligase) | Apocarboxylase (Lys residue) + Biotinyl-5-AMP -> AMP + Holocarboxylase (biotin covalent bound to Lys residue of apoC) + H+ | cytoplasm | - | WP_009976816.1 | -
BTNCL: biotin-carboxyl-carrier-protein:carbon-dioxide ligase (ADP-forming) | Holocarboxylase (biotin covalent bound to Lys residue of apoC) + ATP + Bicarbonate <-> ADP + Carboxybiotin-carboxyl-carrier protein + H+ + phosphate | cytoplasm | 6.3.4.14 | unknown genes and MAV_RS20420 and MAV_RS20420) or WP_011725966.1 | -